IMP biosynthesis via de novo pathway in Strigops habroptila

Class: Purine metabolism. Proteins placed by automatic annotation (unreviewed entries).

Sub-pathway: 5-amino-1-(5-phospho-D-ribosyl)imidazole from N(2)-formyl-N(1)-(5-phospho-D-ribosyl)glycinamide
Step 2 of 2: phosphoribosylformylglycinamidine cyclo-ligase (EC 6.3.3.1); phosphoribosylamine--glycine ligase (EC 6.3.4.13); phosphoribosylglycinamide formyltransferase 1 (EC 2.1.2.2). Genes: GART (A0A672TYH3), LOC115601577 (A0A672TYP2)
  2-formamido-N(1)-(5-O-phospho-beta-D-ribosyl)acetamidine + ATP = 5-amino-1-(5-phospho-beta-D-ribosyl)imidazole + ADP + phosphate + H(+) [RHEA:23032]
  5-phospho-beta-D-ribosylamine + glycine + ATP = N(1)-(5-phospho-beta-D-ribosyl)glycinamide + ADP + phosphate + H(+) [RHEA:17453]
  N(1)-(5-phospho-beta-D-ribosyl)glycinamide + (6R)-10-formyltetrahydrofolate = N(2)-formyl-N(1)-(5-phospho-beta-D-ribosyl)glycinamide + (6S)-5,6,7,8-tetrahydrofolate + H(+) [RHEA:15053]

Sub-pathway: 5-amino-1-(5-phospho-D-ribosyl)imidazole-4-carboxamide from 5-amino-1-(5-phospho-D-ribosyl)imidazole-4-carboxylate
Step 2 of 2: adenylosuccinate lyase (EC 4.3.2.2). Genes: ADSL (A0A672TRH7)
  N(6)-(1,2-dicarboxyethyl)-AMP = fumarate + AMP [RHEA:16853]
  (2S)-2-[5-amino-1-(5-phospho-beta-D-ribosyl)imidazole-4-carboxamido]succinate = 5-amino-1-(5-phospho-beta-D-ribosyl)imidazole-4-carboxamide + fumarate [RHEA:23920]

Sub-pathway: IMP from 5-formamido-1-(5-phospho-D-ribosyl)imidazole-4-carboxamide
Step 1 of 1: IMP cyclohydrolase (EC 3.5.4.10); phosphoribosylaminoimidazolecarboxamide formyltransferase (EC 2.1.2.3). Genes: ATIC (A0A672TGL7)
  IMP + H2O = 5-formamido-1-(5-phospho-D-ribosyl)imidazole-4-carboxamide [RHEA:18445]
  (6R)-10-formyltetrahydrofolate + 5-amino-1-(5-phospho-beta-D-ribosyl)imidazole-4-carboxamide = 5-formamido-1-(5-phospho-D-ribosyl)imidazole-4-carboxamide + (6S)-5,6,7,8-tetrahydrofolate [RHEA:22192]
  10-formyldihydrofolate + 5-amino-1-(5-phospho-beta-D-ribosyl)imidazole-4-carboxamide = 5-formamido-1-(5-phospho-D-ribosyl)imidazole-4-carboxamide + 7,8-dihydrofolate [RHEA:59144]

Sub-pathway: N(1)-(5-phospho-D-ribosyl)glycinamide from 5-phospho-alpha-D-ribose 1-diphosphate
Step 1 of 2: amidophosphoribosyltransferase (EC 2.4.2.14). Genes: PPAT (A0A672TFX2)
  5-phospho-beta-D-ribosylamine + L-glutamate + diphosphate = 5-phospho-alpha-D-ribose 1-diphosphate + L-glutamine + H2O [RHEA:14905]

Not placed at a step:
Other members. Genes: PAICS (A0A672U9P8), PFAS (A0A672UTN7)
